Protein homeostasis > ubiquitin-proteasome system > ubiquitin-fold protein deconjugation > SUMO deconjugation > protease (FUG)
Physcomitrium patens, MapMan bin assignment (MapMan store resource 542)

Identifier: 19.2.3.2.4
Parent bin: Protein homeostasis > ubiquitin-proteasome system > ubiquitin-fold protein deconjugation > SUMO deconjugation

Genes assigned to this bin (3):
- pp3c15_7620v3.1
- pp3c9_9860v3.1
- pp3c9_9780v3.1
